Protein modification > phosphorylation > CMGC protein kinase superfamily > CK-II protein kinase heterodimer > regulatory subunit beta
Solanum lycopersicum, MapMan bin assignment (MapMan store resource 539)

Identifier: 18.4.3.9.2
Parent bin: Protein modification > phosphorylation > CMGC protein kinase superfamily > CK-II protein kinase heterodimer

Genes assigned to this bin (5):
- Solyc10g061940
- Solyc01g088740
- LOC101246833 (casein kinase II subunit beta-3)
- LOC101245655 (putative casein kinase II subunit beta-4)
- Solyc10g061930
